Predicted complex PDIA6-TXNRD1
Organism: Homo sapiens
Complex Portal accession: CPX-19961

Components:
1. PDIA6 (Protein disulfide-isomerase A6, UniProt Q15084)
2. TXNRD1 (Thioredoxin reductase 1, cytoplasmic, UniProt Q16881)

hu.MAP: huMAP3_04662.1
Evidence: machine learning method evidence used in automatic assertion (ECO:0008004)